AMP biosynthesis via de novo pathway in Corynebacterium spheniscorum

Class: Purine metabolism. Proteins placed by automatic annotation (unreviewed entries).

Sub-pathway: AMP from IMP
Step 1 of 2: adenylosuccinate synthase (EC 6.3.4.4). Genes: purA (SAMN05660282_01472, A0A1I2THF1)
  IMP + L-aspartate + GTP = N(6)-(1,2-dicarboxyethyl)-AMP + GDP + phosphate + 2 H(+) [RHEA:15753]
Step 2 of 2: adenylosuccinate lyase (EC 4.3.2.2). Genes: SAMN05660282_01761 (A0A1I2U9K8)
  (2S)-2-[5-amino-1-(5-phospho-beta-D-ribosyl)imidazole-4-carboxamido]succinate = 5-amino-1-(5-phospho-beta-D-ribosyl)imidazole-4-carboxamide + fumarate [RHEA:23920]
  N(6)-(1,2-dicarboxyethyl)-AMP = fumarate + AMP [RHEA:16853]
